# Solute transport > carrier-mediated transport > MFS superfamily > SP family > inositol transporter (INT)

Organism: Triticum dicoccoides
Source: MapMan bin assignment (PLAZA 5.0)

Genes assigned to this bin (5):
TRIDC2AG033060, LOC119355582, LOC119363779, LOC119365029, LOC119355890

Identifier: 24.2.2.1.3
Parent bin: Solute transport > carrier-mediated transport > MFS superfamily > SP family
